Threonine biosynthesis in Desulfohalobium retbaense DSM 5692

Genome GCF_000024325.1 (Thermodesulfobacteriota); 1 of 3 orthologous groups present.

- ThrC, Threonine synthase (COG0498; EC 4.2.3.1): DRET_RS05510 (WP_041282345.1, 483 aa)
  O-phospho-L-homoserine + H2O = L-threonine + phosphate
Not found in this genome: ThrB (COG0083), SrkA (COG2334)
